Organism: Flavobacterium akiainvivens. Proteins placed by automatic annotation (unreviewed entries).

Sub-pathway: protein N(6)-(lipoyl)lysine from octanoyl-[acyl-carrier-protein]
Step 1 of 2: lipoyl(octanoyl) transferase (EC 2.3.1.181). Genes: lipB (AM493_18795, A0A0M8MLA7)
  octanoyl-[ACP] + L-lysyl-[protein] = N(6)-octanoyl-L-lysyl-[protein] + holo-[ACP] + H(+) [RHEA:17665]
Step 2 of 2: lipoyl synthase (EC 2.8.1.8). Genes: lipA (AM493_09035, A0A0M8MIC4)
  [[Fe-S] cluster scaffold protein carrying a second [4Fe-4S](2+) cluster] + N(6)-octanoyl-L-lysyl-[protein] + 2 oxidized [2Fe-2S]-[ferredoxin] + 2 S-adenosyl-L-methionine + 4 H(+) = [[Fe-S] cluster scaffold protein] + N(6)-[(R)-dihydrolipoyl]-L-lysyl-[protein] + 4 Fe(3+) + 2 hydrogen sulfide + 2 5'-deoxyadenosine + 2 L-methionine + 2 reduced [2Fe-2S]-[ferredoxin] [RHEA:16585]

Pathway: protein lipoylation via endogenous pathway (protein modification) in Flavobacterium akiainvivens.
